# Phytohormone action > signalling peptides > CRP (cysteine-rich-peptide) category > EPF/EPFL-peptide activity > ERF-peptide receptor (ER)

Organism: Oryza sativa ssp. indica
Source: MapMan bin assignment (PLAZA 5.0)

Genes assigned to this bin (2):
- OsR498G0611562900.01
- OsR498G0204869500.01

Identifier: 11.10.2.3.2
Parent bin: Phytohormone action > signalling peptides > CRP (cysteine-rich-peptide) category > EPF/EPFL-peptide activity
